Valine, leucine and isoleucine biosynthesis - Acinetobacter portensis
KEGG pathway apot00290
Organism: Acinetobacter portensis (Prokaryotes > Bacteria > other Gammaproteobacteria > Acinetobacter)
Genes are placed on KEGG's reference pathway by orthology. The organism may not use every step.
Class: Metabolism > Amino acid metabolism

Valine/isoleucine biosynthesis, pyruvate => valine / 2-oxobutanoate => isoleucine (module M00019, complete in this genome):
1) Pyruvate => (S)-2-Acetolactate. (S)-2-Acetolactate + CO2 <=> 2 Pyruvate (R00226, EC 2.2.1.6). Catalysed by acetolactate synthase I/II/III large subunit: MZO21_02400; acetolactate synthase I/III small subunit: ilvN (MZO21_02405).
2) (S)-2-Acetolactate <=> 3-Hydroxy-3-methyl-2-oxobutanoic acid (R05071, EC 1.1.1.86). Catalysed by ketol-acid reductoisomerase: ilvC (MZO21_02410).
3) 3-Hydroxy-3-methyl-2-oxobutanoic acid <=> (R)-2,3-Dihydroxy-3-methylbutanoate. (R)-2,3-Dihydroxy-3-methylbutanoate + NADP+ <=> 3-Hydroxy-3-methyl-2-oxobutanoic acid + NADPH + H+ (R04440, EC 1.1.1.86). Catalysed by ketol-acid reductoisomerase: ilvC.
- Alternative to steps 2-3: (S)-2-Acetolactate => (R)-2,3-Dihydroxy-3-methylbutanoate. (R)-2,3-Dihydroxy-3-methylbutanoate + NADP+ <=> (S)-2-Acetolactate + NADPH + H+ (R04439, EC 1.1.1.86). Catalysed by ketol-acid reductoisomerase: ilvC.
4) (R)-2,3-Dihydroxy-3-methylbutanoate => 3-Methyl-2-oxobutanoic acid. (R)-2,3-Dihydroxy-3-methylbutanoate <=> 3-Methyl-2-oxobutanoic acid + H2O (R04441, EC 4.2.1.9). Catalysed by dihydroxy-acid dehydratase: ilvD (MZO21_12550).
5) 3-Methyl-2-oxobutanoic acid => L-Valine. L-Valine + 2-Oxoglutarate <=> 3-Methyl-2-oxobutanoic acid + L-Glutamate (R01214, EC 2.6.1.42). Catalysed by branched-chain amino acid aminotransferase: MZO21_10310.
6) New starting compound: 2-Oxobutanoate => (S)-2-Aceto-2-hydroxybutanoate. Pyruvate + 2-Oxobutanoate <=> (S)-2-Aceto-2-hydroxybutanoate + CO2 (R08648, EC 2.2.1.6). Catalysed by acetolactate synthase I/II/III large subunit: MZO21_02400; acetolactate synthase I/III small subunit: ilvN.
7) (S)-2-Aceto-2-hydroxybutanoate <=> (R)-3-Hydroxy-3-methyl-2-oxopentanoate (R05069, EC 1.1.1.86). Catalysed by ketol-acid reductoisomerase: ilvC.
8) (R)-3-Hydroxy-3-methyl-2-oxopentanoate <=> (R)-2,3-Dihydroxy-3-methylpentanoate. (R)-2,3-Dihydroxy-3-methylpentanoate + NADP+ <=> (R)-3-Hydroxy-3-methyl-2-oxopentanoate + NADPH + H+ (R05068, EC 1.1.1.86). Catalysed by ketol-acid reductoisomerase: ilvC.
9) (R)-2,3-Dihydroxy-3-methylpentanoate => (S)-3-Methyl-2-oxopentanoic acid. (R)-2,3-Dihydroxy-3-methylpentanoate <=> (S)-3-Methyl-2-oxopentanoic acid + H2O (R05070, EC 4.2.1.9). Catalysed by dihydroxy-acid dehydratase: ilvD.
10) (S)-3-Methyl-2-oxopentanoic acid => L-Isoleucine. L-Isoleucine + 2-Oxoglutarate <=> (S)-3-Methyl-2-oxopentanoic acid + L-Glutamate (R02199, EC 2.6.1.42). Catalysed by branched-chain amino acid aminotransferase: MZO21_10310.

Leucine biosynthesis, 2-oxoisovalerate => 2-oxoisocaproate (module M00432, complete in this genome):
1) 3-Methyl-2-oxobutanoic acid + Acetyl-CoA => alpha-Isopropylmalate. alpha-Isopropylmalate + CoA <=> Acetyl-CoA + 3-Methyl-2-oxobutanoic acid + H2O (R01213, EC 2.3.3.13). Catalysed by 2-isopropylmalate synthase: leuA (MZO21_10680).
2) alpha-Isopropylmalate <=> (2R,3S)-3-Isopropylmalate. alpha-Isopropylmalate <=> 2-Isopropylmaleate + H2O (R03968, EC 4.2.1.33). Catalysed by 3-isopropylmalate/(R)-2-methylmalate dehydratase large subunit: leuC (MZO21_01890); 3-isopropylmalate/(R)-2-methylmalate dehydratase small subunit: leuD (MZO21_01895). Then: (2R,3S)-3-Isopropylmalate <=> 2-Isopropylmaleate + H2O (R04001, EC 4.2.1.33). Catalysed by 3-isopropylmalate/(R)-2-methylmalate dehydratase large subunit: leuC; 3-isopropylmalate/(R)-2-methylmalate dehydratase small subunit: leuD.
3) (2R,3S)-3-Isopropylmalate => 4-Methyl-2-oxopentanoate. (2R,3S)-3-Isopropylmalate + NAD+ <=> (2S)-2-Isopropyl-3-oxosuccinate + NADH + H+ (R04426, EC 1.1.1.85). Catalysed by 3-isopropylmalate dehydrogenase: leuB (MZO21_01905). Then: 4-Methyl-2-oxopentanoate + CO2 <=> (2S)-2-Isopropyl-3-oxosuccinate (R01652). Non-enzymatic.

Isoleucine biosynthesis, pyruvate => 2-oxobutanoate (module M00535, partly present):
1) Pyruvate => (R)-2-Methylmalate. Reaction R07399. No gene is listed for this step.
2) (R)-2-Methylmalate => 2-Methylmaleate. (R)-2-Methylmalate <=> 2-Methylmaleate + H2O (R03896, EC 4.2.1.35). Catalysed by 3-isopropylmalate/(R)-2-methylmalate dehydratase large subunit: leuC; 3-isopropylmalate/(R)-2-methylmalate dehydratase small subunit: leuD.
3) 2-Methylmaleate => D-erythro-3-Methylmalate. 2-Methylmaleate + H2O <=> D-erythro-3-Methylmalate (R03898, EC 4.2.1.35). Catalysed by 3-isopropylmalate/(R)-2-methylmalate dehydratase large subunit: leuC; 3-isopropylmalate/(R)-2-methylmalate dehydratase small subunit: leuD.
4) D-erythro-3-Methylmalate => 2-Oxobutanoate. 2-Oxobutanoate + CO2 + NADH + H+ <=> D-erythro-3-Methylmalate + NAD+ (R00994, EC 1.1.1.85). Catalysed by 3-isopropylmalate dehydrogenase: leuB.

Further reactions:
- L-Threonine => 2-Oxobutanoate. L-Threonine <=> 2-Oxobutanoate + Ammonia (R00996, EC 4.3.1.19). Catalysed by threonine dehydratase: ilvA (MZO21_06120).
- 3-Methyl-2-oxobutanoic acid <=> L-Valine. L-Valine + Pyruvate <=> 3-Methyl-2-oxobutanoic acid + L-Alanine (R01215, EC 2.6.1.66). Catalysed by alanine-synthesizing transaminase: MZO21_07800.
- L-Leucine <=> 4-Methyl-2-oxopentanoate. L-Leucine + 2-Oxoglutarate <=> 4-Methyl-2-oxopentanoate + L-Glutamate (R01090, EC 2.6.1.42). Catalysed by branched-chain amino acid aminotransferase: MZO21_10310.

Modules complete in this genome:
- Valine/isoleucine biosynthesis, pyruvate => valine / 2-oxobutanoate => isoleucine (M00019)
- Isoleucine biosynthesis, threonine => 2-oxobutanoate => isoleucine (M00570)
- Leucine biosynthesis, 2-oxoisovalerate => 2-oxoisocaproate (M00432)
